Pathway: Thiamine metabolism - Rhodanobacter denitrificans
KEGG pathway rhd00730
Organism: Rhodanobacter denitrificans (Prokaryotes > Bacteria > other Gammaproteobacteria > Rhodanobacter)
The steps and any description are KEGG's general ones. This genome's genes are matched to them by orthology.
Class: Metabolism > Metabolism of cofactors and vitamins

## Reactions
- 4-Amino-5-hydroxymethyl-2-methylpyrimidine diphosphate + 2-(2-Carboxy-4-methylthiazol-5-yl)ethyl phosphate => Thiamin monophosphate. 4-Amino-5-hydroxymethyl-2-methylpyrimidine diphosphate + 2-(2-Carboxy-4-methylthiazol-5-yl)ethyl phosphate <=> Thiamin monophosphate + Diphosphate + CO2 (R10712, EC 2.5.1.3). Catalysed by thiamine-phosphate pyrophosphorylase: R2APBS1_0385.
- Thiamin monophosphate => Thiamin diphosphate. ATP + Thiamin monophosphate <=> ADP + Thiamin diphosphate (R00617, EC 2.7.4.16). Catalysed by thiamine-monophosphate kinase: R2APBS1_0781.
- Thiamin monophosphate => Thiamine. Thiamin monophosphate + H2O <=> Thiamine + Orthophosphate (R02135, EC 3.1.3.1, 3.1.3.100). Catalysed by alkaline phosphatase: R2APBS1_3632; ribosome biogenesis GTPase / thiamine phosphate phosphatase: R2APBS1_3486.
- 4-Amino-5-hydroxymethyl-2-methylpyrimidine diphosphate + 4-Methyl-5-(2-phosphooxyethyl)thiazole => Thiamin monophosphate. 4-Amino-5-hydroxymethyl-2-methylpyrimidine diphosphate + 4-Methyl-5-(2-phosphooxyethyl)thiazole <=> Diphosphate + Thiamin monophosphate (R03223, EC 2.5.1.3). Catalysed by thiamine-phosphate pyrophosphorylase: R2APBS1_0385.
- Thiamin diphosphate => Thiamin monophosphate. Thiamin diphosphate + H2O <=> Thiamin monophosphate + Orthophosphate (R00615, EC 3.6.1.-). Catalysed by ribosome biogenesis GTPase / thiamine phosphate phosphatase: R2APBS1_3486.
- Thiamin diphosphate => Thiamin triphosphate. Thiamin diphosphate + ADP <=> Thiamin triphosphate + AMP (R11319, EC 2.7.4.3). Catalysed by adenylate kinase: R2APBS1_0377.
- D-Glyceraldehyde 3-phosphate + Pyruvate => 1-Deoxy-D-xylulose 5-phosphate. Pyruvate + D-Glyceraldehyde 3-phosphate <=> 1-Deoxy-D-xylulose 5-phosphate + CO2 (R05636, EC 2.2.1.7). Catalysed by 1-deoxy-D-xylulose-5-phosphate synthase: R2APBS1_3232.
